Pathway: Teichoic acid biosynthesis - Moraxella bovoculi
KEGG pathway mbl00552
Organism: Moraxella bovoculi (Prokaryotes > Bacteria > other Gammaproteobacteria > Moraxella)
The steps and any description are KEGG's general ones. This genome's genes are matched to them by orthology.
Class: Metabolism > Glycan biosynthesis and metabolism

## Reactions
- di-trans,poly-cis-Undecaprenyl diphosphate => di-trans,poly-cis-Undecaprenyl phosphate. di-trans,poly-cis-Undecaprenyl diphosphate + H2O <=> di-trans,poly-cis-Undecaprenyl phosphate + Orthophosphate (R05627, EC 3.6.1.27). Catalysed by undecaprenyl-diphosphatase: AAX09_05335.
